Organism: Cucumis sativus L.
Source: MapMan bin assignment (PLAZA 5.0)

Genes assigned to this bin (2):
- CsaV3_3G048670
- CsaV3_4G033410

MapMan bin: Coenzyme metabolism > tetrahydrofolate metabolism > p-aminobenzoate biosynthesis > aminodeoxychorismate lyase
Identifier: 7.5.1.2
Parent bin: Coenzyme metabolism > tetrahydrofolate metabolism > p-aminobenzoate biosynthesis
